Histidine biosynthesis in Emticicia oligotrophica DSM 17448

Genome GCF_000263195.1 (Bacteroidota); 11 of 11 orthologous groups present.

- PrsA, Phosphoribosylpyrophosphate synthetase (COG0462; EC 2.7.6.1): EMTOL_RS18300 (WP_041694248.1, 316 aa)
  D-ribose 5-phosphate + ATP = 5-phospho-alpha-D-ribose 1-diphosphate + AMP + H(+)
- HisG, ATP phosphoribosyltransferase (COG0040; EC 2.4.2.17): EMTOL_RS17750 (WP_015030701.1, 289 aa)
  1-(5-phospho-beta-D-ribosyl)-ATP + diphosphate = 5-phospho-alpha-D-ribose 1-diphosphate + ATP
- HisI2, Phosphoribosyl-ATP pyrophosphohydrolase (COG0140; EC 3.6.1.31): EMTOL_RS11505 (WP_015029459.1, 200 aa)
  1-(5-phospho-beta-D-ribosyl)-ATP + H2O = 1-(5-phospho-beta-D-ribosyl)-5'-AMP + diphosphate + H(+)
- HisI1, Phosphoribosyl-AMP cyclohydrolase (COG0139; EC 3.5.4.19): EMTOL_RS11505 (WP_015029459.1, 200 aa)
  1-(5-phospho-beta-D-ribosyl)-5'-AMP + H2O = 1-(5-phospho-beta-D-ribosyl)-5-[(5-phospho-beta-D-ribosylamino)methylideneamino]imidazole-4-carboxamide
- HisA, Phosphoribosylformimino-5-aminoimidazole carboxamide ribonucleotide (ProFAR) isomerase (COG0106; EC 5.3.1.16): EMTOL_RS09250 (WP_015029014.1, 240 aa)
  1-(5-phospho-beta-D-ribosyl)-5-[(5-phospho-beta-D-ribosylamino)methylideneamino]imidazole-4-carboxamide = 5-[(5-phospho-1-deoxy-D-ribulos-1-ylimino)methylamino]-1-(5-phospho-beta-D-ribosyl)imidazole-4-carboxamide
- HisF, Imidazole glycerol-phosphate, synthase subunit (COG0107; EC 4.3.2.10): EMTOL_RS09240 (WP_015029012.1, 255 aa)
  5-[(5-phospho-1-deoxy-D-ribulos-1-ylimino)methylamino]-1-(5-phospho-beta-D-ribosyl)imidazole-4-carboxamide + L-glutamine = D-erythro-1-(imidazol-4-yl)glycerol 3-phosphate + 5-amino-1-(5-phospho-beta-D-ribosyl)imidazole-4-carboxamide + L-glutamate + H(+)
- HisH, Imidazole glycerol-phosphate synthase, glutamine amidotransferase subunit (COG0118; EC 4.3.2.10): EMTOL_RS09255 (WP_015029015.1, 196 aa)
  5-[(5-phospho-1-deoxy-D-ribulos-1-ylimino)methylamino]-1-(5-phospho-beta-D-ribosyl)imidazole-4-carboxamide + L-glutamine = D-erythro-1-(imidazol-4-yl)glycerol 3-phosphate + 5-amino-1-(5-phospho-beta-D-ribosyl)imidazole-4-carboxamide + L-glutamate + H(+)
- HisB2, Imidazole glycerol-phosphate dehydratase (COG0131; EC 4.2.1.19): EMTOL_RS04405 (WP_015028065.1, 377 aa)
  D-erythro-1-(imidazol-4-yl)glycerol 3-phosphate = 3-(imidazol-4-yl)-2-oxopropyl phosphate + H2O
- HisB1/GmhB, Histidinol phosphatase, HAD superfamily (COG0241; EC 3.1.3.15): EMTOL_RS04405 (WP_015028065.1, 377 aa), EMTOL_RS11455 (WP_015029451.1, 172 aa)
  L-histidinol phosphate + H2O = L-histidinol + phosphate
- HIS2, Histidinol phosphatase, PHP family (COG1387; EC 3.1.3.15): EMTOL_RS15440 (WP_305953257.1, 568 aa)
  L-histidinol phosphate + H2O = L-histidinol + phosphate
- HisD, Histidinol dehydrogenase (COG0141; EC 1.1.1.23): EMTOL_RS17755 (WP_015030702.1, 423 aa), EMTOL_RS20790 (WP_015031139.1, 425 aa)
  L-histidinol + 2 NAD(+) + H2O = L-histidine + 2 NADH + 3 H(+)
